# Phytohormone action > jasmonic acid > biosynthesis > allene oxidase cyclase (AOC)

Organism: Magnolia biondii
Source: MapMan bin assignment (PLAZA 5.0)

Genes assigned to this bin (2):
- MBI09_g40287_MAGBIO
- MBI16_g25112_MAGBIO

Identifier: 11.7.1.4
Parent bin: Phytohormone action > jasmonic acid > biosynthesis
